Pathway: ABC transporters - Shigella sonnei Ss046
KEGG pathway ssn02010
Organism: Shigella sonnei Ss046 (Prokaryotes > Bacteria > Enterobacteria > Shigella)
The steps and any description are KEGG's general ones. This genome's genes are matched to them by orthology.
Class: Environmental Information Processing > Membrane transport

The ATP-binding cassette (ABC) transporters form one of the largest known protein families, and are widespread in bacteria, archaea, and eukaryotes. They couple ATP hydrolysis to active transport of a wide variety of substrates such as ions, sugars, lipids, sterols, peptides, proteins, and drugs. The structure of a prokaryotic ABC transporter usually consists of three components; typically two integral membrane proteins each having six transmembrane segments, two peripheral proteins that bind and hydrolyze ATP, and a periplasmic (or lipoprotein) substrate-binding protein. Many of the genes for the three components form operons as in fact observed in many bacterial and archaeal genomes. On the other hand, in a typical eukaryotic ABC transporter, the membrane spanning protein and the ATP-binding protein are fused, forming a multi-domain protein with the membrane-spanning domain (MSD) and the nucleotide-binding domain (NBD).

Interactions and regulation (reference wiring, genes placed by orthology)
* Sulfate/Thiosulfate is linked to the complex of cysA + cysW + cysU + cysP (relation type not given).
* Orthophosphate is linked to the complex of pstB + pstA + pstC + pstS (relation type not given).
* L-Lysine/L-Arginine/L-Ornithine is linked to the complex of argT + hisQ + hisM + hisP (relation type not given).
* L-Glutamine is linked to the complex of glnQ + glnP + glnH (relation type not given).
* Orthophosphoric monoester is linked to the complex of phnC + phnE + phnD (relation type not given).
* L-Histidine is linked to the complex of hisP + hisQ + hisM + hisJ (relation type not given).
* Taurine is linked to the complex of tauB + tauC + tauA (relation type not given).
* Alkanesulfonate is linked to the complex of ycbE + ycbM + ycbO (relation type not given).
* L-Arginine is linked to the complex of artP + artQ + artM + artI + artJ (relation type not given).
* L-Glutamate/L-Aspartate is linked to the complex of gltL + gltJ + gltK + ybeJ (relation type not given).
* Spermidine/Putrescine is linked to the complex of potA + potB + potC + potD (relation type not given).
* Thiamine is linked to the complex of yabJ + yabK + tbpA (relation type not given).
* Molybdate is linked to the complex of modF + modC + modB + modA (relation type not given).
* L-Cystine is linked to the complex of yecC + yecS + fliY (relation type not given).
* L-Amino acid is linked to the complex of yhdZ + yhdY + yhdW (relation type not given).
* Lipoprotein is linked to the complex of ycfV + ycfU/ycfW (relation type not given).
* Putrescine is linked to the complex of potI + potG + potF + potH (relation type not given).
* Lipopolysaccharide is linked to the complex of yhbG + yjgQ + yjgP (relation type not given).
* Heme is linked to the complex of ccmA + ccmB + ccmC (relation type not given).
* Maltose/Maltodextrin is linked to the complex of malK + malG + malF + malE (relation type not given).
* Betaine/Choline/L-Proline is linked to the complex of proV + proW + proX (relation type not given).
* Betaine/Choline/L-Proline is linked to the complex of yehX + yehW/yehY + yehZ (relation type not given).
* Galactose oligosaccharide/Cyclomaltodextrin/Maltodextrin is linked to malK (relation type not given).
* L-Valine/L-Leucine/L-Isoleucine is linked to the complex of livF + livG + livM + livH + livK/livJ (relation type not given).
* Mannitol/D-Sorbitol is linked to malK (relation type not given).
* D-Methionine is linked to the complex of abc + yaeE + yaeC/nlpA (relation type not given).
* Oligopeptide is linked to the complex of oppF + oppD + oppC + oppB + oppA/SSON_1804 [oppA] (relation type not given).
* Dipeptide/Heme/5-Aminolevulinate is linked to the complex of dppF + dppD + dppC + dppB + dppA (relation type not given).
* alpha,alpha-Trehalose/Maltose is linked to malK (relation type not given).
* Glutathione is linked to the complex of SSON_0811 [gsiA] + SSON_0814 [gsiD] + SSON_0813 [gsiC] + SSON_0812 [gsiB] (relation type not given).
* Nickel(2+) is linked to the complex of nikE + nikD + nikC + nikB + nikA (relation type not given).
* Fe(III)dicitrate is linked to the complex of fecB + fecC + fecE + fecD (relation type not given).
* Phospholipid is linked to the complex of yrbF + yrbE + yrbC + yrbD + yrbB (relation type not given).
* Vitamin B12 is linked to the complex of btuD + btuC + yadT (relation type not given).
* Coelichelin/Fe-enterobactin is linked to the complex of fepB + fepD + fepC + fepG (relation type not given).
* Fe(III)hydroxamate is linked to the complex of fhuD + fhuB + fhuC (relation type not given).
* Zinc cation is linked to the complex of yebM + yebI + yebL (relation type not given).
* Fe2+/Manganese is linked to the complex of sitB + sitD + sitC + sitA (relation type not given).
* L-Arabinose is linked to the complex of araG + araH + araF (relation type not given).
* Methyl beta-D-galactoside is linked to the complex of mglA + mglC + mglB (relation type not given).
* AI-2/D-Ribose/D-Xylose is linked to the complex of rbsA + rbsC (relation type not given).
* D-Galactofuranose is linked to the complex of ytfQ + ytfR + yjfF/ytfT (relation type not given).
* Biotin is linked to the complex of SSON_3082 [ecfT] + SSON_3083 [ecfA1] + SSON_3084 [ecfA2] (relation type not given).
* sn-Glycerol 3-phosphate is linked to the complex of ugpC + ugpE + ugpA (relation type not given).

Genes
* cysP (SSON_2514): thiosulfate binding protein [K02048]
* sbp (SSON_4086): periplasmic sulfate-binding protein [K23163]
* cysU (SSON_2513): sulfate, thiosulfate transport system permease T protein [K02046]
* cysW (SSON_2512): ABC-type sulfate transport system permease component [K02047]
* cysA (SSON_2511): ATP-binding component of sulfate permease A protein [K02045; EC 7.3.2.3]
* tauA (SSON_0343): taurine transport system periplasmic protein [K15551]
* tauC (SSON_0345): taurine transport system permease protein [K15552]
* tauB (SSON_0344): taurine ATP-binding component of a transport system [K10831; EC 7.6.2.7]
* ycbO (SSON_0939): conserved hypothetical protein [K15553]
* ycbM (SSON_0937): putative transport system permease protein [K15554]
* ycbE (SSON_0936): putative ATP-binding component of a transport system [K15555; EC 7.6.2.14]
* modA (SSON_0715): molybdate-binding periplasmic protein [K02020]
* modB (SSON_0716): molybdate transport permease protein [K02018]
* modC (SSON_0717): ATP-binding component of molybdate transport [K02017; EC 7.3.2.5]
* modF (SSON_0712): ATP-binding component of molybdate transport system [K05776]
* tbpA (SSON_0074): thiamin-binding periplasmic protein [K02064]
* yabK (SSON_0073): putative transport system permease protein [K02063]
* yabJ (SSON_0072): putative ATP-binding component of a transport system [K02062; EC 7.6.2.15]
* potD (SSON_1141): spermidine/putrescine periplasmic transport protein [K11069]
* potC (SSON_1142): spermidine/putrescine transport system permease [K11070]
* potB (SSON_1143): spermidine/putrescine transport system permease [K11071]
* potA (SSON_1144): ATP-binding component of spermidine/putrescine transport [K11072; EC 7.6.2.11]
* potF (SSON_0839): periplasmic putrescine-binding protein [K11073]
* potI (SSON_0842): putrescine transport protein [K11074]
* potH (SSON_0841): putrescine transport protein [K11075]
* potG (SSON_0840): ATP-binding component of putrescine transport system [K11076; EC 7.6.2.16]
* proX (SSON_2824): high-affinity transport system for glycine betaine and proline [K02002]
* proW (SSON_2823): high-affinity transport system for glycine betaine and proline [K02001]
* proV (SSON_2822): ATP-binding component of transport system for glycine, betaine and proline [K02000; EC 7.6.2.9]
* yehZ (SSON_2188): putative transport system permease protein [K05845]
* yehW (SSON_2185): putative transport system permease protein [K05846]
* yehY (SSON_2187): putative transport system permease protein [K05846]
* yehX (SSON_2186): putative ATP-binding component of a transport system [K05847; EC 7.6.2.9]
* malE (SSON_4212): periplasmic maltose-binding protein [K10108]
* malF (SSON_4211): part of maltose permease, periplasmic [K10109]
* malG (SSON_4210): part of maltose permease, inner membrane [K10110]
* malK (SSON_4213): ATP-binding component of transport system for maltose [K10111; EC 7.5.2.-]
* yphF (SSON_2631): putative LACI-type transcriptional regulator [K23545]
* yphD (SSON_2629): putative transport system permease protein [K23546]
* yphE (SSON_2630): putative ATP-binding component of a transport system [K23547]
* yrbC (SSON_3340): conserved hypothetical protein [K07323]
* yrbD (SSON_3341): conserved hypothetical protein [K02067]
* yrbE (SSON_3342): conserved hypothetical protein [K02066]
* yrbB (SSON_3339): conserved hypothetical protein [K07122]
* yrbF (SSON_3343): putative ATP-binding component of a transport system [K02065]
* rbsC (SSON_3920): D-ribose high-affinity transport system [K10440]
* rbsA (SSON_3919): ATP-binding component of D-ribose high-affinity transport system [K10441; EC 7.5.2.7]
* rbsD (SSON_3918): D-ribose high-affinity transport system [K06726; EC 5.4.99.62]
* araF (SSON_1217): L-arabinose-binding periplasmic protein [K10537]
* araH (SSON_1219): ABC-type arabinose transport system, permease component [K10538]
* araG (SSON_1218): ATP-binding component of high-affinity L-arabinose transport system [K10539; EC 7.5.2.12]
* ytfQ (SSON_4409): putative LACI-type transcriptional regulator [K23508]
* yjfF (SSON_4412): putative transport system permease protein [K23509]
* ytfT (SSON_4411): putative transport system permease protein [K23509]
* ytfR (SSON_4410): putative ATP-binding component of a transport system [K10820; EC 7.5.2.9]
* mglB (SSON_2206): galactose-binding transport protein [K10540]
* mglC (SSON_2204): methyl-galactoside transport and galactose taxis [K10541]
* mglA (SSON_2205): ATP-binding component of methyl-galactoside transport and galactose taxis [K10542; EC 7.5.2.11]
* ugpA (SSON_3690): sn-glycerol 3-phosphate transport system integral membrane protein [K05814]
* ugpE (SSON_3689): sn-glycerol 3-phosphate transport protein [K05815]
* ugpC (SSON_3688): ATP-binding component of sn-glycerol 3-phosphate transport system [K05816; EC 7.6.2.10]
* pstS (SSON_3906): high-affinity phosphate-specific transport system; periplasmic phosphate-binding protein [K02040]
* pstC (SSON_3907): high-affinity phosphate-specific transport system, cytoplasmic membrane component [K02037]
* pstA (SSON_3908): high-affinity phosphate-specific transport protein [K02038]
* pstB (SSON_3909): ATP-binding component of high-affinity phosphate-specific transport system [K02036; EC 7.3.2.1]
* phnD (SSON_4280): periplasmic binding protein component of Pn transporter [K02044]
* phnE (SSON_4279): membrane channel protein component of Pn transporter [K02042]
* phnC (SSON_4281): ATP-binding component of phosphonate transport [K02041; EC 7.3.2.2]
* argT (SSON_2368): lysine-, arginine-, ornithine-binding periplasmic protein [K10013]
* hisM (SSON_2365): histidine transport, membrane protein M [K10015]
* hisQ (SSON_2366): histidine transport system permease protein [K10016]
* hisP (SSON_2364): ATP-binding component of histidine transport [K10017; EC 7.4.2.1]
* hisJ (SSON_2367): histidine-binding periplasmic protein of high-affinity histidine transport system [K10014]
* glnH (SSON_0791): periplasmic glutamine-binding protein [K10036]
* glnP (SSON_0790): glutamine high-affinity transport system membrane component [K10037]
* glnQ (SSON_0789): ATP-binding component of glutamine high-affinity transport system [K10038; EC 7.4.2.1]
* artJ (SSON_0845): arginine 3rd transport system periplasmic binding protein [K09996]
* artI (SSON_0848): arginine 3rd transport system periplasmic binding protein [K09997]
* artM (SSON_0846): arginine 3rd transport system permease protein [K09998]
* artQ (SSON_0847): arginine 3rd transport system permease protein [K09999]
* artP (SSON_0849): ATP-binding component of 3rd arginine transport system [K10000; EC 7.4.2.1]
* ybeJ (SSON_0609): putative periplasmic binding transport protein [K10001]
* gltK (SSON_0607): glutamate/aspartate transport system permease [K10002]
* gltJ (SSON_0608): glutamate/aspartate transport system permease [K10003]
* gltL (SSON_0606): ATP-binding protein of glutamate/aspartate transport system [K10004; EC 7.4.2.1]
* yhdW (SSON_3409): putative periplasmic binding transport protein [K09969]
* yhdY (SSON_3411): putative transport system permease protein [K09971]
* yhdZ (SSON_3412): putative ATP-binding component of a transport system [K09972; EC 7.4.2.1]
* fliY (SSON_1197): putative periplasmic binding transport protein [K02424]
* yecS (SSON_1200): putative transport system permease protein (former yecC) [K10009]
* yecC (SSON_1201): putative ATP-binding component of a transport system [K10010; EC 7.4.2.1]
* livK (SSON_3696): high-affinity leucine-specific transport system; periplasmic binding protein [K01999]
* livJ (SSON_3698): high-affinity amino acid transport system; periplasmic binding protein [K01999]
* livH (SSON_3695): high-affinity branched-chain amino acid transport system; membrane component [K01997]
* livM (SSON_3694): high-affinity branched-chain amino acid transport [K01998]
* livG (SSON_3693): ATP-binding component of high-affinity branched-chain amino acid transport system [K01995]
* livF (SSON_3692): ATP-binding component of leucine transport [K01996]
* yaeC (SSON_0211): putative lipoprotein [K02073]
* nlpA (SSON_3613): lipoprotein-28 [K02073]
* yaeE (SSON_0212): putative transport system permease protein [K02072]
* abc (SSON_0213): ATP-binding component of a transporter [K02071]
* SSON_1804: putative transport periplasmic protein [K15580]
* oppA (SSON_1937): oligopeptide transport periplasmic binding protein [K15580]
* oppB (SSON_1936): oligopeptide transport permease protein [K15581]
* oppC (SSON_1935): oligopeptide transport permease protein-like protein [K15582]
* oppD (SSON_1934): ATP-binding protein of oligopeptide ABC transport system [K15583]
* oppF (SSON_1933): ATP-binding protein of oligopeptide ABC transport system [K10823]
* dppA (SSON_3846): dipeptide transport protein [K12368]
* dppB (SSON_3847): dipeptide transport system permease protein 1 [K12369]
* dppC (SSON_3848): dipeptide transport system permease protein 2 [K12370]
* dppD (SSON_3849): putative ATP-binding component of dipeptide transport system [K12371]
* dppF (SSON_3850): putative ATP-binding component of dipeptide transport system [K12372]
* sapA (SSON_1846): peptide transport periplasmic protein-like protein [K19226]
* sapB (SSON_1847): peptide transport permease protein-like protein [K19227]
* sapC (SSON_1848): peptide transport permease protein-like protein [K19228]
* sapD (SSON_1849): putative ATP-binding protein of peptide transport system [K19229]
* sapF (SSON_1850): putative ATP-binding protein of peptide transport system [K19230]
* nikA (SSON_3714): periplasmic binding protein for nickel [K15584]
* nikB (SSON_3715): transport of nickel, membrane protein [K15585]
* nikC (SSON_3716): transport of nickel, membrane protein [K15586]
* nikD (SSON_3717): ATP-binding protein of nickel transport system [K15587; EC 7.2.2.11]
* nikE (SSON_3718): ATP-binding protein of nickel transport system [K10824; EC 7.2.2.11]
* SSON_0812: putative transport protein [K13889]
* SSON_0813: putative transport system permease protein [K13890]
* SSON_0814: putative transport system permease protein [K13891]
* SSON_0811: putative ATP-binding component of a transport system [K13892]
* yejA (SSON_2233): conserved hypothetical protein [K13893]
* yejB (SSON_2234): putative transport system permease protein [K13894]
* yejE (SSON_2235): putative transport system permease protein [K13895]
* yejF (SSON_2236): putative ATP-binding component of a transport system [K13896]
* fecB (SSON_4462): citrate-dependent iron transport, periplasmic protein [K23181]
* fecD (SSON_4460): citrate-dependent iron transport membrane-bound protein [K23182]
* fecC (SSON_4461): citrate-dependent iron(III) transport protein, cytosolic [K23183]
* fecE (SSON_4459): ATP-binding component of citrate-dependent iron(III) transport protein [K23184; EC 7.2.2.18]
* fepB (SSON_0543): ferric enterobactin binding protein periplasmic component [K23185]
* fepD (SSON_0541): ferric enterobactin (enterochelin) transport [K23186]
* fepG (SSON_0540): ferric enterobactin transport protein [K23187]
* fepC (SSON_0539): ATP-binding component of ferric enterobactin transport [K23188; EC 7.2.2.17, 7.2.2.-]
* fhuD (SSON_0164): hydroxamate-dependent iron uptake, cytoplasmic membrane component [K23227]
* fhuB (SSON_0165): hydroxamate-dependent iron uptake, cytoplasmic membrane component [K23228]
* fhuC (SSON_0163): ATP-binding component of hydroxymate-dependent iron transport [K10829; EC 7.2.2.16]
* yadT (SSON_0170): conserved hypothetical protein [K06858]
* btuC (SSON_1447): vitamin B12 transport permease protein [K06073]
* btuD (SSON_1449): ATP-binding component of vitamin B12 transport system [K06074; EC 7.6.2.8]
* yebL (SSON_1284): putative adhesin [K09815]
* yebI (SSON_1282): conserved hypothetical protein [K09816]
* yebM (SSON_1283): putative ATP-binding component of a transport system [K09817; EC 7.2.2.20]
* sitA (SSON_1750): Iron transport protein [K11604]
* sitC (SSON_1752): iron transport protein inner membrane component [K11605]
* sitD (SSON_1753): Iron transport protein inner membrane component [K11606]
* sitB (SSON_1751): Iron transport protein ATP-binding component [K11607]
* SSON_3082: putative membrane protein [K16785]
* SSON_3083: putative ATP-binding protein of ABC transport system [K16786; EC 7.-.-.-]
* SSON_3084: putative ATP-binding protein of ABC transport system [K16787; EC 7.-.-.-]
* ycfU (SSON_1136): conserved hypothetical protein [K09808]
* ycfW (SSON_1138): putative kinase [K09808]
* ycfV (SSON_1137): putative ATP-binding component of a transport system [K09810; EC 7.6.2.-]
* ccmD (SSON_2256): heme exporter protein C [K02196]
* ccmC (SSON_2257): heme exporter protein C [K02195]
* ccmB (SSON_2258): heme exporter protein B, cytochrome c-type biogenesis protein [K02194]
* ccmA (SSON_2259): ATP binding protein of heme exporter A [K02193; EC 7.6.2.5]
* yjgP (SSON_4446): conserved hypothetical protein [K07091]
* yjgQ (SSON_4447): conserved hypothetical protein [K11720]
* yhbG (SSON_3349): putative ATP-binding component of a transport system [K06861; EC 7.5.2.5]
* ftsX (SSON_3700): cell division membrane protein [K09811]
* ftsE (SSON_3701): ATP-binding component of a membrane-associated complex involved in cell division [K09812]
* msbA (SSON_0916): ATP-binding transport protein [K11085; EC 7.5.2.6]
* mdlA (SSON_0436): ATP-binding component of a transport system [K18889]
* mdlB (SSON_0437): putative ATP-binding component of a transport system [K18890]
* cydC (SSON_0887): ATP-binding component of cytochrome-related transport [K16012]
* cydD (SSON_0888): ATP-binding component of cytochrome-related transport, Zn sensitive [K16013]
* ybjZ (SSON_0866): putative ATP-binding component of a transport system [K05685; EC 7.6.2.-]
* yojI (SSON_2269): putative ATP-binding component of a transport system [K06159]
* yddA (SSON_1627): putative ATP-binding component of a transport system [K02471]

Compounds on the reference map, across all species
Orthophosphate; L-Glutamate; D-Glucose; Heme; Manganese; Glycine; Zinc cation; L-Alanine; L-Lysine; L-Aspartate; Glutathione; Sulfate; L-Arginine; L-Glutamine; L-Serine; Copper; L-Ornithine; L-Phenylalanine; Urea; Nitrite; Sucrose; sn-Glycerol 3-phosphate; D-Fructose; Oligopeptide; Dipeptide; Choline; Glycerol; Biotin; D-Ribose; L-Leucine; Putrescine; L-Histidine; myo-Inositol; N-Acetyl-D-glucosamine; L-Proline; L-Amino acid; D-Mannose; Cobalt ion; D-Xylose; L-Valine; Cellobiose; L-Threonine; Maltose; Adenosine; Lactose; Nitrate; Taurine; Riboflavin; L-Arabinose; HCO3-; Nickel; Inosine; Uridine; Spermidine; Thiosulfate; Deoxyguanosine; D-Galacturonate; Lipopolysaccharide; Thiamine; Xylitol; Guanosine; Mannitol; L-Isoleucine; 5-Aminolevulinate; Pectate; Cytidine; Carnitine; L-Cystine; Raffinose; Erythritol; Deoxyuridine; Deoxyadenosine; Betaine; D-Sorbitol; D-Methionine; Phospholipid; Deoxycytidine; Choline sulfate; Cyclomaltodextrin; alpha,alpha-Trehalose; Orthophosphoric monoester; Hydroxyproline; Inositol 1-phosphate; 4-Trimethylammoniobutanoate; 4-Amino-5-hydroxymethyl-2-methylpyrimidine; Sodium cation; Cyanate; D-Allose; Phthalate; Xylobiose; Bacitracin; Chitobiose; Nopaline; D-Rhamnose; Xanthosine; Lipoprotein; Maltotriose; Maltodextrin; Oleandomycin; Isomaltotriose; Digalacturonate; 2-Aminoethylphosphonate; Galactose oligosaccharide; Methyl beta-D-galactoside; (E)-4-(Trimethylammonio)but-2-enoate; Octopine; Ciprofloxacin; Melibiose; Deoxyinosine; Vitamin B12; Fe(III)hydroxamate; Fe(III)dicitrate; Fe-enterobactin; Molybdate; Norfloxacin; Capsular polysaccharide; Lipo-oligosaccharide; Teichoic acid; Hemine; Sparfloxacin; Moxifloxacin; Polymyxin B; Colistin sulfate; Fe2+; Fe3+; Alkanesulfonate; Coelichelin; AI-2; Mannopine; Nickel(2+); N-Formyl-4-amino-5-aminomethyl-2-methylpyrimidine; alpha-1,5-L-Arabinobiose; alpha-1,5-L-Arabinotriose; alpha-1,5-L-Arabinotetraose; Aldotetraouronic acid; Tungstate; D-Galactofuranose; S-Methyl-L-cysteine; Maltotetraose
